Folate biosynthesis in Lichenihabitans psoromatis PAMC 29148

Genome GCF_004323635.1 (Alphaproteobacteria); 6 of 9 orthologous groups present.

- FolE, GTP cyclohydrolase I (COG0302; EC 3.5.4.16): EY713_RS11460 (WP_165491100.1, 194 aa), EY713_RS19105 (WP_131118155.1, 220 aa)
- FolB, Dihydroneopterin aldolase (COG1539; EC 4.1.2.25): EY713_RS13670 (WP_165491134.1, 313 aa)
- FolK, 7,8-dihydro-6-hydroxymethylpterin-pyrophosphokinase (COG0801; EC 2.7.6.3): EY713_RS06870 (WP_131114158.1, 171 aa)
- FolP, Dihydropteroate synthase (COG0294; EC 2.5.1.15): EY713_RS06865 (WP_210215316.1, 282 aa)
- FolC, Folylpolyglutamate synthase/Dihydrofolate synthase (COG0285; EC 6.3.2.12;EC 6.3.2.17): EY713_RS05920 (WP_245572911.1, 452 aa)
- FolA, Dihydrofolate reductase (COG0262; EC 1.5.1.3): EY713_RS05420 (WP_131113914.1, 170 aa), EY713_RS10970 (WP_131114810.1, 220 aa)
Not found in this genome: FolE2 (COG1469), NIF3 (COG0327), PhoA (COG1785)
